Organism: Candidatus Thermokryptus mobilis. Proteins placed by automatic annotation (unreviewed entries).

Sub-pathway: phenylpyruvate from prephenate
Step 1 of 1: prephenate dehydratase (EC 4.2.1.51); chorismate mutase (EC 5.4.99.5). Genes: JGI1_01360 (A0A0S4N4W7)
  prephenate + H(+) = 3-phenylpyruvate + CO2 + H2O [RHEA:21648]
  chorismate = prephenate [RHEA:13897]

Pathway: L-phenylalanine biosynthesis (amino-acid biosynthesis) in Candidatus Thermokryptus mobilis.
